MapMan bin: Cell wall organisation > cutin and suberin > cuticular lipid formation > fatty acyl in-chain hydroxylase
Species: Fragaria vesca
Database: MapMan bin assignment (PLAZA 5.0)
Identifier: 21.9.1.2
Parent bin: Cell wall organisation > cutin and suberin > cuticular lipid formation

Genes assigned to this bin (1):
- FvH4_7g05960
